L-threonine biosynthesis in Trichophyton tonsurans CBS 112818

Class: Amino-acid biosynthesis. Proteins placed by automatic annotation (unreviewed entries).

Sub-pathway: L-threonine from L-aspartate
Step 2 of 5: aspartate-semialdehyde dehydrogenase (EC 1.2.1.11). Genes: TESG_01291 (F2RR07)
  L-aspartate 4-semialdehyde + phosphate + NADP(+) = 4-phospho-L-aspartate + NADPH + H(+) [RHEA:24284]
Step 3 of 5: homoserine dehydrogenase (EC 1.1.1.3). Genes: TESG_06914 (F2S7D2)
  L-homoserine + NADP(+) = L-aspartate 4-semialdehyde + NADPH + H(+) [RHEA:15761]
Step 4 of 5: homoserine kinase (EC 2.7.1.39). Genes: TESG_01498 (F2RRR0)
  L-homoserine + ATP = O-phospho-L-homoserine + ADP + H(+) [RHEA:13985]

Not placed at a step:
Other members. Genes: TESG_07192 (F2S8F5)
